# Protein biosynthesis > organelle machinery > mitochondrial ribosome > small ribosomal subunit proteome > component mtRPS16

Organism: Davidia involucrata
Source: MapMan bin assignment (PLAZA 5.0)

Genes assigned to this bin (2):
- Dinv36778
- Dinv42332

Identifier: 17.7.1.2.14
Parent bin: Protein biosynthesis > organelle machinery > mitochondrial ribosome > small ribosomal subunit proteome
